DTDP-L-rhamnose biosynthesis in Streptomyces chartreusis NRRL 3882

Class: Carbohydrate biosynthesis. Proteins placed by automatic annotation (unreviewed entries).

Member: dTDP-4-dehydrorhamnose 3,5-epimerase (EC 5.1.3.13). Genes: strM (SCNRRL3882_7517, A0A2N9BL32)
  dTDP-4-dehydro-6-deoxy-alpha-D-glucose = dTDP-4-dehydro-beta-L-rhamnose [RHEA:16969]
Other members. Genes: strL_2 (SCNRRL3882_7515, A0A2N9BL35)
